# Vitamin B6 metabolism - Glaciimonas sp. PAMC28666
KEGG pathway glc00750
Organism: Glaciimonas sp. PAMC28666 (Prokaryotes > Bacteria > Betaproteobacteria > Glaciimonas)
Genes are placed on KEGG's reference pathway by orthology. The organism may not use every step.
Class: Metabolism > Metabolism of cofactors and vitamins

Pyridoxal phosphate biosynthesis, erythrose-4P => pyridoxal-P (module M00124, partly present):
(1) D-Erythrose 4-phosphate <=> 4-Phospho-D-erythronate. Reaction R01825. No gene is listed for this step.
(2) 4-Phospho-D-erythronate <=> 2-Oxo-3-hydroxy-4-phosphobutanoate. Reaction R04210. No gene is listed for this step.
(3) 2-Oxo-3-hydroxy-4-phosphobutanoate <=> O-Phospho-4-hydroxy-L-threonine. O-Phospho-4-hydroxy-L-threonine + 2-Oxoglutarate <=> 2-Oxo-3-hydroxy-4-phosphobutanoate + L-Glutamate (R05085, EC 2.6.1.52). Catalysed by phosphoserine aminotransferase: serC (JQN73_05510).
(4) O-Phospho-4-hydroxy-L-threonine => 2-Amino-3-oxo-4-phosphonooxybutyrate. O-Phospho-4-hydroxy-L-threonine + NAD+ <=> 2-Amino-3-oxo-4-phosphonooxybutyrate + NADH + H+ (R05681, EC 1.1.1.262). Catalysed by 4-hydroxythreonine-4-phosphate dehydrogenase: JQN73_12955, pdxA (JQN73_13335).
(5) 2-Amino-3-oxo-4-phosphonooxybutyrate => 3-Amino-2-oxopropyl phosphate. 2-Amino-3-oxo-4-phosphonooxybutyrate <=> 3-Amino-2-oxopropyl phosphate + CO2 (R07406, EC 1.1.1.262). Catalysed by 4-hydroxythreonine-4-phosphate dehydrogenase: JQN73_12955, pdxA.
(6) 3-Amino-2-oxopropyl phosphate => Pyridoxine phosphate. 3-Amino-2-oxopropyl phosphate + 1-Deoxy-D-xylulose 5-phosphate <=> Pyridoxine phosphate + Orthophosphate + 2 H2O (R05838, EC 2.6.99.2). Catalysed by pyridoxine 5-phosphate synthase: pdxJ (JQN73_03400).
(7) Pyridoxine phosphate => Pyridoxal phosphate. Pyridoxine phosphate + Oxygen <=> Hydrogen peroxide + Pyridoxal phosphate (R00278, EC 1.4.3.5). Catalysed by pyridoxamine 5'-phosphate oxidase: pdxH (JQN73_05730).

Further reactions:
* O-Phospho-4-hydroxy-L-threonine => 4-Hydroxy-L-threonine. O-Phospho-4-hydroxy-L-threonine + H2O <=> 4-Hydroxy-L-threonine + Orthophosphate (R05086, EC 4.2.3.1). Catalysed by threonine synthase: JQN73_00975.
* Pyridoxine <=> Pyridoxal. Pyridoxine + NADP+ <=> Pyridoxal + NADPH + H+ (R01708, EC 1.1.1.65). Catalysed by pyridoxine 4-dehydrogenase: JQN73_22055.
* Pyridoxine <=> Pyridoxal. Pyridoxine + Oxygen <=> Pyridoxal + Hydrogen peroxide (R01711, EC 1.4.3.5). Catalysed by pyridoxamine 5'-phosphate oxidase: pdxH.
* Pyridoxamine phosphate => Pyridoxal phosphate. Pyridoxamine phosphate + H2O + Oxygen <=> Pyridoxal phosphate + Ammonia + Hydrogen peroxide (R00277, EC 1.4.3.5). Catalysed by pyridoxamine 5'-phosphate oxidase: pdxH.
* Pyridoxamine <=> Pyridoxal. Pyridoxamine + H2O + Oxygen <=> Pyridoxal + Ammonia + Hydrogen peroxide (R01710, EC 1.4.3.5). Catalysed by pyridoxamine 5'-phosphate oxidase: pdxH.
